Lipoprotein biosynthesis (diacylglyceryl transfer) in Vagococcus silagei

Class: Protein modification. Proteins placed by automatic annotation (unreviewed entries).

Member: phosphatidylglycerol--prolipoprotein diacylglyceryl transferase (EC 2.5.1.145). Genes: lgt (ESZ54_02280, A0A4S3BA08)
  L-cysteinyl-[prolipoprotein] + a 1,2-diacyl-sn-glycero-3-phospho-(1'-sn-glycerol) = an S-1,2-diacyl-sn-glyceryl-L-cysteinyl-[prolipoprotein] + sn-glycerol 1-phosphate + H(+) [RHEA:56712]
